Organism: Chenopodium quinoa
Source: MapMan bin assignment (PLAZA 5.0)

Component RPT1 (3):
- LOC110688011 (26S proteasome regulatory subunit 7)
- LOC110710631 (26S proteasome regulatory subunit 7-like)
- LOC110726691 (26S proteasome regulatory subunit 7)

Component RPT2 (4):
- LOC110731855 (26S proteasome regulatory subunit 4 homolog A)
- LOC110728105 (26S proteasome regulatory subunit 4 homolog A-like)
- LOC110721091 (26S proteasome regulatory subunit 4 homolog A-like)
- AUR62039996

Component RPT3 (2):
LOC110727865 LOC110739247

Component RPT4 (6):
- AUR62011144
- AUR62011284
- LOC110698429 (26S proteasome regulatory subunit 10B homolog A-like)
- LOC110704877 (26S proteasome regulatory subunit 10B homolog A-like)
- LOC110705127 (26S proteasome regulatory subunit 10B homolog A-like)
- LOC110725625 (26S proteasome regulatory subunit 10B homolog A)

Component RPT5 (2):
- AUR62005210
- LOC110736846 (26S proteasome regulatory subunit 6A homolog)

Component RPT6 (4):
- AUR62011063
- AUR62032346
- LOC110729117 (26S proteasome regulatory subunit 8 homolog A)
- LOC110732178 (26S proteasome regulatory subunit 8 homolog A-like)

MapMan bin: Protein homeostasis > ubiquitin-proteasome system > 26S proteasome > 19S regulatory particle > ATPase components
Identifier: 19.2.5.2.1
Parent bin: Protein homeostasis > ubiquitin-proteasome system > 26S proteasome > 19S regulatory particle
Child terms with annotated genes: Protein homeostasis > ubiquitin-proteasome system > 26S proteasome > 19S regulatory particle > ATPase components > regulatory component RPT1 (3); Protein homeostasis > ubiquitin-proteasome system > 26S proteasome > 19S regulatory particle > ATPase components > regulatory component RPT2 (4); Protein homeostasis > ubiquitin-proteasome system > 26S proteasome > 19S regulatory particle > ATPase components > regulatory component RPT3 (2); Protein homeostasis > ubiquitin-proteasome system > 26S proteasome > 19S regulatory particle > ATPase components > regulatory component RPT4 (6); Protein homeostasis > ubiquitin-proteasome system > 26S proteasome > 19S regulatory particle > ATPase components > regulatory component RPT5 (2); Protein homeostasis > ubiquitin-proteasome system > 26S proteasome > 19S regulatory particle > ATPase components > regulatory component RPT6 (4)
